RNA processing > RNA modification
Musa acuminata, MapMan bin assignment (PLAZA 5.0)

Identifier: 16.5
Parent bin: RNA processing
Child terms with annotated genes: RNA processing > RNA modification > adenosine deamination (3); RNA processing > RNA modification > histidine-tRNA maturation (2); RNA processing > RNA modification > tRNA-derived fragment biogenesis (11); RNA processing > RNA modification > N6-threonylcarbamoylation (10); RNA processing > RNA modification > pseudouridylation (15); RNA processing > RNA modification > dihydrouridylation (4); RNA processing > RNA modification > thiolation (8); RNA processing > RNA modification > methylthiolation (1); RNA processing > RNA modification > tRNA methylation (26); RNA processing > RNA modification > mRNA methylation (30); RNA processing > RNA modification > acetylation (2)

RNA processing > RNA modification > adenosine deamination (3):
Ma04_g05480, Ma06_g17520, Ma11_g07860

RNA processing > RNA modification > histidine-tRNA maturation (2):
Ma08_g03880, Ma08_g13310

RNA processing > RNA modification > tRNA-derived fragment biogenesis (11):
Ma09_g02210, Ma07_g22560, Ma09_g07590, Ma04_g08930, Ma07_g25180, Ma09_g07630, Ma05_g25710, Ma04_g00440, Ma09_g07600, Ma09_g07620, Ma09_g07610

RNA processing > RNA modification > N6-threonylcarbamoylation (10):
Ma01_g05460, Ma02_g02260, Ma02_g02640, Ma06_g01340, Ma07_g10580, Ma07_g27280, Ma08_g25580, Ma09_g03130, Ma10_g26440, Ma11_g14140

RNA processing > RNA modification > pseudouridylation (15):
Ma04_g27810, Ma02_g16670, Ma11_g06900, Ma09_g08040, Ma04_g22500, Ma05_g24360, Ma11_g22990, Ma06_g22240, Ma06_g34260, Ma04_g06180, Ma11_g15290, Ma03_g28790, Ma06_g08300, Ma08_g34850, Ma11_g04520

RNA processing > RNA modification > dihydrouridylation (4):
Ma09_g24760, Ma11_g14900, Ma03_g20590, Ma04_g28410

RNA processing > RNA modification > thiolation (8):
Ma02_g18880, Ma03_g24720, Ma04_g17830, Ma05_g07870, Ma07_g02890, Ma07_g04070, Ma09_g01760, Ma09_g26720

RNA processing > RNA modification > methylthiolation (1):
Ma09_g08250

RNA processing > RNA modification > tRNA methylation (26):
Ma07_g16070, Ma07_g20520, Ma10_g09220, Ma05_g00070, Ma10_g19110, Ma10_g10300, Ma07_g16060, Ma11_g00710, Ma03_g08350, Ma08_g05520, Ma08_g25610, Ma03_g10440, Ma03_g20870, Ma02_g21290, Ma06_g26330, Ma06_g08560, Ma07_g21460, Ma07_g14810, Ma08_g09540, Ma04_g26670, Ma06_g07270, Ma11_g00240, Ma09_g08090, Ma03_g26640, Ma08_g04430,
Ma05_g20840

RNA processing > RNA modification > mRNA methylation (30):
Ma01_g01240, Ma01_g01250, Ma01_g10950, Ma01_g17430, Ma03_g14810, Ma03_g20530, Ma03_g26030, Ma04_g04640, Ma04_g11520, Ma04_g12480, Ma04_g14780, Ma04_g27980, Ma04_g29190, Ma04_g34990, Ma05_g02750, Ma05_g10350, Ma05_g29780, Ma06_g10440, Ma06_g14280, Ma06_g28390, Ma07_g01500, Ma07_g28850, Ma08_g05870, Ma08_g11580, Ma08_g30340,
Ma09_g06000, Ma10_g00790, Ma11_g03270, Ma11_g06260, Ma11_g17270

RNA processing > RNA modification > acetylation (2):
Ma01_g05030, Ma03_g33430
